L-isoleucine biosynthesis in Cryobacterium algoritolerans

Class: Amino-acid biosynthesis. Proteins placed by automatic annotation (unreviewed entries).

Sub-pathway: L-isoleucine from 2-oxobutanoate
Step 1 of 4: acetolactate synthase (EC 2.2.1.6). Genes: E3O19_16435 (A0A4R8WN08), ilvN (E3O19_16440, A0A4V3IE47)
  2 pyruvate + H(+) = (2S)-2-acetolactate + CO2 [RHEA:25249]
Step 2 of 4: ketol-acid reductoisomerase (NADP(+)) (EC 1.1.1.86); ketol-acid reductoisomerase [NAD(P)(+)] (EC 1.1.1.383). Genes: ilvC (E3O19_16445, A0A4R8WI39)
  (2R)-2,3-dihydroxy-3-methylbutanoate + NADP(+) = (2S)-2-acetolactate + NADPH + H(+) [RHEA:22068]
  (2R,3R)-2,3-dihydroxy-3-methylpentanoate + NADP(+) = (S)-2-ethyl-2-hydroxy-3-oxobutanoate + NADPH + H(+) [RHEA:13493]
Step 3 of 4: dihydroxy-acid dehydratase (EC 4.2.1.9). Genes: ilvD (E3O19_16430, A0A4R8WKH8)
  (2R)-2,3-dihydroxy-3-methylbutanoate = 3-methyl-2-oxobutanoate + H2O [RHEA:24809]
  (2R,3R)-2,3-dihydroxy-3-methylpentanoate = (S)-3-methyl-2-oxopentanoate + H2O [RHEA:27694]
Step 4 of 4: branched-chain-amino-acid transaminase (EC 2.6.1.42). Genes: E3O19_03745 (A0A4R8WYP0)
  L-leucine + 2-oxoglutarate = 4-methyl-2-oxopentanoate + L-glutamate [RHEA:18321]
  L-isoleucine + 2-oxoglutarate = (S)-3-methyl-2-oxopentanoate + L-glutamate [RHEA:24801]
  L-valine + 2-oxoglutarate = 3-methyl-2-oxobutanoate + L-glutamate [RHEA:24813]
